Histidine biosynthesis I

Organism: Cynara cardunculus var. scolymus
Source: Plant Reactome R-CCD-1119509; GO: L-histidine biosynthetic process (GO:0000105)

Inferred computationally, by protein orthology, from the curated rice pathway; names of forms and residue numbers follow that pathway's proteins.

Part of: Amino acid biosynthesis

Steps in order:

Step 1: ATP phosphoribosyltransferase
Inputs: PRPP + ATP
Outputs: phosphoribosyl-ATP + PPi
Takes place in: plastid stroma
Catalyst: Homologues of ATP phosphoribosyltransferase (LOC_OS03G04169.1), ATP phosphoribosyltransferase activity (EC 2.4.2.17)
Where:
  PRPP = 5-O-phosphono-alpha-D-ribofuranosyl diphosphate
  phosphoribosyl-ATP = 1-(5-phospho-D-ribosyl)-ATP
  Homologues of ATP phosphoribosyltransferase (LOC_OS03G04169.1) = any of Ccrd_010548, Ccrd_026518
Leads to: step 2

Step 2: Phosphoribosyl-ATP pyrophosphatase
Inputs: phosphoribosyl-ATP + H2O
Outputs: PPi + phosphoribosyl-AMP
Takes place in: plastid stroma
Catalyst: Ccrd_014232, phosphoribosyl-ATP diphosphatase activity (EC 3.6.1.31)
Where:
  phosphoribosyl-AMP = 1-(5-phospho-beta-D-ribosyl)-5'-AMP
Leads to: step 3

Step 3: Phosphoribosyl-AMP cyclohydrolase
Inputs: phosphoribosyl-AMP + H2O
Outputs: phosphoribosylformiminoAICAR-phosphate
Takes place in: plastid stroma
Catalyst: Ccrd_014232, phosphoribosyl-AMP cyclohydrolase activity (EC 3.5.4.19)
Where:
  phosphoribosylformiminoAICAR-phosphate = 1-(5-phospho-beta-D-ribosyl)-5-[(5-phospho-beta-D-ribosylamino)methylideneamino]imidazole-4-carboxamide
Leads to: step 4

Step 4: N-(5'-phospho-D-ribosylformimino)-5-amino-1-(5''-phosphoribosyl)-4- imidazole carboxamide isomerase
Inputs: phosphoribosylformiminoAICAR-phosphate
Outputs: phosphoribulosylformimino-AICAR-P
Takes place in: plastid stroma
Catalyst: Ccrd_009565, 1-(5-phosphoribosyl)-5-[(5-phosphoribosylamino)methylideneamino]imidazole-4-carboxamide isomerase activity (EC 5.3.1.16)
Where:
  phosphoribulosylformimino-AICAR-P = 5-[(5-phospho-1-deoxy-D-ribulos-1-ylimino)methylamino]-1-(5-phospho-beta-D-ribosyl)imidazole-4-carboxamide
Leads to: step 5

Step 5: Imidazoleglycerol phosphate synthase
Inputs: phosphoribulosylformimino-AICAR-P + L-Gln
Outputs: D-erythro-imidazole-glycerol-phosphate + L-Glu + AICAR
Takes place in: plastid stroma
Catalyst: Ccrd_009565, pentosyltransferase activity (EC 2.4.2)
Where:
  L-Gln = L-glutamine zwitterion
  D-erythro-imidazole-glycerol-phosphate = D-erythro-1-(imidazol-4-yl)glycerol 3-phosphate
  L-Glu = L-glutamate(1-)
  AICAR = 5-amino-1-(5-phospho-D-ribosyl)imidazole-4-carboxamide(2-)
Leads to: step 6

Step 6: Imidazoleglycerol-phosphate dehydratase
Inputs: D-erythro-imidazole-glycerol-phosphate
Outputs: imidazole acetol-phosphate + H2O
Takes place in: plastid stroma
Catalyst: Ccrd_013658, imidazoleglycerol-phosphate dehydratase activity (EC 4.2.1.19)
Where:
  imidazole acetol-phosphate = 3-(imidazol-4-yl)-2-oxopropyl dihydrogen phosphate
Leads to: step 7

Step 7: Histidinol-phosphate aminotransferase
Inputs: imidazole acetol-phosphate + L-Glu
Outputs: L-histidinol-phosphate + 2OG
Takes place in: plastid stroma
Catalyst: Homologues of histidinol-phosphate transferase (LOC_OS02G47940.1), L-histidinol-phosphate:2-oxoglutarate transaminase activity (EC 2.6.1.9)
Where:
  2OG = 2-oxoglutarate(2-)
  Homologues of histidinol-phosphate transferase (LOC_OS02G47940.1) = any of Ccrd_024506, Ccrd_026455, Ccrd_025469
Leads to: step 8

Step 8: Histidinol-phosphatase
Inputs: L-histidinol-phosphate + H2O
Outputs: L-histidinol + Pi
Takes place in: plastid stroma
Catalyst: Ccrd_019708, histidinol-phosphatase activity (EC 3.1.3.15)
Leads to: step 9

Step 9: Histidinol dehydrogenase
Inputs: L-histidinol + NAD+
Outputs: NADH + L-histidinal
Takes place in: plastid stroma
Catalyst: Ccrd_011802, histidinol dehydrogenase activity (EC 1.1.1.23)
Leads to: step 10

Step 10: Histidinol dehydrogenase
Inputs: NAD+ [plastid stroma] + H2O [plastid stroma] + L-histidinal [plastid stroma]
Outputs: L-His [cytosol] + NADH [plastid stroma]
Catalyst: Ccrd_011802 [plastid stroma], histidinol dehydrogenase activity (EC 1.1.1.23)
Where:
  L-His = L-histidine zwitterion

Participating genes (10): Ccrd_009565, Ccrd_010548, Ccrd_011802, Ccrd_013658, Ccrd_014232, Ccrd_019708, Ccrd_024506, Ccrd_025469, Ccrd_026455, Ccrd_026518